# Degradation of flavonoids - Kosakonia cowanii
KEGG pathway kco00946
Organism: Kosakonia cowanii (Prokaryotes > Bacteria > Enterobacteria > Kosakonia)
Derived from the reference map by orthology, which does not show that the pathway is active here.
Class: Metabolism > Biosynthesis of other secondary metabolites

Reactions
- Daidzin => Daidzein. Daidzin + H2O <=> Daidzein + beta-D-Glucose (R13051, EC 3.2.1.21). Catalysed by beta-glucosidase: BWI95_20475.
- Genistin => Genistein. Genistin + H2O <=> Genistein + beta-D-Glucose (R13052, EC 3.2.1.21). Catalysed by beta-glucosidase: BWI95_20475.
- Isoquercitrin => Quercetin. Isoquercitrin + H2O <=> Quercetin + beta-D-Glucose (R13065, EC 3.2.1.21). Catalysed by beta-glucosidase: BWI95_20475.
- Naringenin 7-O-beta-D-glucoside => Naringenin. Naringenin 7-O-beta-D-glucoside + H2O <=> Naringenin + beta-D-Glucose (R13081, EC 3.2.1.21). Catalysed by beta-glucosidase: BWI95_20475.
